Organism: Ligilactobacillus agilis DSM 20509. Proteins placed by automatic annotation (unreviewed entries).

Sub-pathway: D-glyceraldehyde 3-phosphate and glycerone phosphate from D-glucose
Step 2 of 4: glucose-6-phosphate isomerase (EC 5.3.1.9). Genes: pgi (FC14_GL001403, A0A0R2ALS3)
  alpha-D-glucose 6-phosphate = beta-D-fructose 6-phosphate [RHEA:11816]
Step 3 of 4: 6-phosphofructokinase (EC 2.7.1.11). Genes: pfkA (FC14_GL001748, A0A0R2ABT4)
  beta-D-fructose 6-phosphate + ATP = beta-D-fructose 1,6-bisphosphate + ADP + H(+) [RHEA:16109]

Sub-pathway: D-glyceraldehyde 3-phosphate from glycerone phosphate
Step 1 of 1: triose-phosphate isomerase (EC 5.3.1.1). Genes: tpiA (FC14_GL000511, A0A0R2AJH4)
  D-glyceraldehyde 3-phosphate = dihydroxyacetone phosphate [RHEA:18585]

Sub-pathway: pyruvate from D-glyceraldehyde 3-phosphate
Step 2 of 5: phosphoglycerate kinase (EC 2.7.2.3). Genes: pgk (FC14_GL000510, A0A0R2AAB8)
  (2R)-3-phosphoglycerate + ATP = (2R)-3-phospho-glyceroyl phosphate + ADP [RHEA:14801]
Step 3 of 5: phosphoglycerate mutase (2,3-diphosphoglycerate-dependent) (EC 5.4.2.11); phosphoglycerate mutase (2,3-diphosphoglycerate-independent) (EC 5.4.2.12). Genes: gpmA (FC14_GL001673, A0A0R2ACH7), gpmA (FC14_GL000875, A0A0R2AFJ9)
  (2R)-2-phosphoglycerate = (2R)-3-phosphoglycerate [RHEA:15901]
Step 4 of 5: phosphopyruvate hydratase (EC 4.2.1.11). Genes: eno (FC14_GL000512, A0A0R2ACQ3)
  (2R)-2-phosphoglycerate = phosphoenolpyruvate + H2O [RHEA:10164]
Step 5 of 5: pyruvate kinase (EC 2.7.1.40). Genes: FC14_GL001749 (A0A0R2AAY4)
  pyruvate + ATP = phosphoenolpyruvate + ADP + H(+) [RHEA:18157]

Pathway: glycolysis (carbohydrate degradation) in Ligilactobacillus agilis DSM 20509.
